# Nucleotide excision repair - Gilvimarinus japonicus
KEGG pathway gjp03420
Organism: Gilvimarinus japonicus (Prokaryotes > Bacteria > other Gammaproteobacteria > Gilvimarinus)
Derived from the reference map by orthology, which does not show that the pathway is active here.
Only part of this genome's gene assignments is listed here.
Class: Genetic Information Processing > Replication and repair

[Genes]
* ligA (R50076_18930): DNA ligase (NAD+) [K01972; EC 6.5.1.2]
* polA (R50076_01800): DNA polymerase I [K02335; EC 2.7.7.7]
* uvrD (R50076_34720): ATP-dependent DNA helicase UvrD/PcrA/SRS2 [K03657; EC 5.6.2.4]
* uvrA_1 (R50076_06310): excinuclease ABC subunit A [K03701]
* uvrA_2 (R50076_17550): excinuclease ABC subunit A [K03701]
* uvrB (R50076_18760): excinuclease ABC subunit B [K03702]
* uvrC (R50076_15240): excinuclease ABC subunit C [K03703]
* mfd (R50076_14980): transcription-repair coupling factor (superfamily II helicase) [K03723; EC 5.6.2.4]
